Organism: Candidatus Phaeomarinibacter ectocarpi. Proteins placed by automatic annotation (unreviewed entries).

Member: 3-deoxy-8-phosphooctulonate synthase (EC 2.5.1.55). Genes: kdsA (BN1012_Phect2814, X5MEL8)
  D-arabinose 5-phosphate + phosphoenolpyruvate + H2O = 3-deoxy-alpha-D-manno-2-octulosonate-8-phosphate + phosphate [RHEA:14053]

Pathway: lipopolysaccharide biosynthesis (bacterial outer membrane biogenesis) in Candidatus Phaeomarinibacter ectocarpi.
